Organism: Corynebacterium maris DSM 45190. Proteins placed by automatic annotation (unreviewed entries).

Sub-pathway: N(2)-acetyl-L-ornithine from L-glutamate
Step 1 of 4: amino-acid N-acetyltransferase (EC 2.3.1.1); glutamate N-acetyltransferase (EC 2.3.1.35). Genes: argJ (B841_06405, S5SU94)
  L-glutamate + acetyl-CoA = N-acetyl-L-glutamate + CoA + H(+) [RHEA:24292]
  N(2)-acetyl-L-ornithine + L-glutamate = N-acetyl-L-glutamate + L-ornithine [RHEA:15349]
Step 2 of 4: acetylglutamate kinase (EC 2.7.2.8). Genes: argB (B841_06410, S5T2C9)
  N-acetyl-L-glutamate + ATP = N-acetyl-L-glutamyl 5-phosphate + ADP [RHEA:14629]
Step 3 of 4: N-acetyl-gamma-glutamyl-phosphate reductase (EC 1.2.1.38). Genes: argC (B841_06400, S5TJ36)
  N-acetyl-L-glutamate 5-semialdehyde + phosphate + NADP(+) = N-acetyl-L-glutamyl 5-phosphate + NADPH + H(+) [RHEA:21588]
Step 4 of 4: acetylornithine transaminase (EC 2.6.1.11). Genes: argD (B841_06415, S5TIM9)
  N(2)-acetyl-L-ornithine + 2-oxoglutarate = N-acetyl-L-glutamate 5-semialdehyde + L-glutamate [RHEA:18049]

Sub-pathway: carbamoyl phosphate from bicarbonate
Step 1 of 1: carbamoyl-phosphate synthase (glutamine-hydrolyzing) (EC 6.3.5.5). Genes: carA (B841_07205, S5SUP1)
  hydrogencarbonate + L-glutamine + 2 ATP + H2O = carbamoyl phosphate + L-glutamate + 2 ADP + phosphate + 2 H(+) [RHEA:18633]
  L-glutamine + H2O = L-glutamate + NH4(+) [RHEA:15889]
Step 1 of 1: carbamoyl-phosphate synthase (glutamine-hydrolyzing) (EC 6.3.5.5); carbamoyl-phosphate synthase (ammonia) (EC 6.3.4.16). Genes: carB (B841_07200, S5TJK5)
  hydrogencarbonate + L-glutamine + 2 ATP + H2O = carbamoyl phosphate + L-glutamate + 2 ADP + phosphate + 2 H(+) [RHEA:18633]
  hydrogencarbonate + NH4(+) + 2 ATP = carbamoyl phosphate + 2 ADP + phosphate + 2 H(+) [RHEA:18029]

Sub-pathway: L-arginine from L-ornithine and carbamoyl phosphate
Step 2 of 3: argininosuccinate synthase (EC 6.3.4.5). Genes: argG (B841_06430, S5SU97)
  L-citrulline + L-aspartate + ATP = 2-(N(omega)-L-arginino)succinate + AMP + diphosphate + H(+) [RHEA:10932]
Step 3 of 3: argininosuccinate lyase (EC 4.3.2.1). Genes: argH (B841_06435, S5T2D3)
  2-(N(omega)-L-arginino)succinate = fumarate + L-arginine [RHEA:24020]

Not placed at a step:
Other members. Genes: argR (B841_06425, S5TJ42)

Pathway: L-arginine biosynthesis (amino-acid biosynthesis) in Corynebacterium maris DSM 45190.
